Glyoxylate Metabolism in Micromonospora lupini str Lupac 08
Subsystem of EMBL GEMs Micromonospora lupini str Lupac 08, a genome-scale metabolic model of Micromonospora lupini str Lupac 08. It holds 4 reactions and 2 genes.
The model file names no subsystems; reactions are grouped by the subsystem or pathway that their identifiers have in BiGG, VMH, KEGG or MetaCyc, so a group may be only a fragment of its pathway.

- 2 Glyoxylate + H+ => 2-Hydroxy-3-oxopropanoate + CO2 in the cytosol. Glyoxalate carboligase (EC 4.1.1.47), no gene assigned.
- ATP + (R)-Glycerate => 3-Phospho-D-glycerate + ADP + H+ in the cytosol. Glycerate kinase (EC 2.7.1.31), encoded by WP_007463213.1.
- Glyoxylate + H+ + Nicotinamide adenine dinucleotide - reduced => Glycolate + Nicotinamide adenine dinucleotide in the cytosol. Glycolate dehydrogenase (NAD) (EC 1.1.1.79), encoded by WP_007458921.1.
- ATP + Coenzyme A + Oxalate => AMP + Oxalyl-CoA + Diphosphate in the cytosol. OXACOAL (EC 6.2.1.8), no gene assigned.